FAD biosynthesis in Komagataeibacter xylinus

Class: Cofactor biosynthesis. Proteins placed by automatic annotation (unreviewed entries).

Sub-pathway: FAD from FMN
Step 1 of 1: FAD synthase (EC 2.7.7.2); riboflavin kinase (EC 2.7.1.26). Genes: ribF (CFR75_06680, A0A318PK42)
  FMN + ATP + H(+) = FAD + diphosphate [RHEA:17237]
  riboflavin + ATP = FMN + ADP + H(+) [RHEA:14357]
